apparent mineralocorticoid excess syndrome pathway
Mus musculus, Rat Genome Database Pathway Ontology annotations

An autosomal recessive condition resulting from alterations in steroid metabolism due to defects in HSD11B2 gene.

Identifier: PW:0002466
Parent terms: is a inborn error of steroid metabolism pathway
Evidence codes: ISO sequence orthology

Genes annotated directly: ISO from SMPDB (10):
- Cyp21a1 (cytochrome P450, family 21, subfamily a, polypeptide 1)
- Cyp11a1 (cytochrome P450, family 11, subfamily a, polypeptide 1)
- Akr1d1 (aldo-keto reductase family 1, member D1)
- Cyp11b1 (cytochrome P450, family 11, subfamily b, polypeptide 1)
- Akr1c6 (aldo-keto reductase family 1, member C6)
- Hsd11b1 (hydroxysteroid 11-beta dehydrogenase 1)
- Hsd3b1 (hydroxy-delta-5-steroid dehydrogenase, 3 beta- and steroid delta-isomerase 1)
- Cyp17a1 (cytochrome P450, family 17, subfamily a, polypeptide 1)
- Hsd11b2 (hydroxysteroid 11-beta dehydrogenase 2)
- Cyp11b2 (cytochrome P450, family 11, subfamily b, polypeptide 2)
